Organism: Anaerovirgula multivorans. Proteins placed by automatic annotation (unreviewed entries).

Sub-pathway: UDP from UMP (UMPK route)
Step 1 of 1: UMP kinase (EC 2.7.4.22). Genes: pyrH (SAMN05446037_1001261, A0A239A2F3)
  UMP + ATP = UDP + ADP [RHEA:24400]

Sub-pathway: CTP from UDP
Step 2 of 2: CTP synthase (glutamine hydrolyzing) (EC 6.3.4.2). Genes: pyrG (SAMN05446037_101035, A0A239EH86)
  UTP + L-glutamine + ATP + H2O = CTP + L-glutamate + ADP + phosphate + 2 H(+) [RHEA:26426]
  L-glutamine + H2O = L-glutamate + NH4(+) [RHEA:15889]
  UTP + NH4(+) + ATP = CTP + ADP + phosphate + 2 H(+) [RHEA:16597]

Pathway: CTP biosynthesis via de novo pathway (pyrimidine metabolism) in Anaerovirgula multivorans.
